Organism: Pleurotus ostreatus. Proteins placed by automatic annotation (unreviewed entries).

Member: tRNA carboxymethyluridine synthase (EC 2.3.1.311). Genes: ELP3 (PC9H_000616, A0A8H7DWS3)
  uridine(34) in tRNA + acetyl-CoA + S-adenosyl-L-methionine + H2O = 5-(carboxymethyl)uridine(34) in tRNA + 5'-deoxyadenosine + L-methionine + CoA + 2 H(+) [RHEA:61020]
Other members. Genes: PC9H_001806 (A0A8H6ZKJ5), NCS2 (PC9H_009511, A0A8H6ZPU9), PC9H_008106 (A0A8H6ZUR2), PC9H_005286 (A0A8H6ZZ98), PC9H_003705 (A0A8H7A1G6), PC9H_003840 (A0A8H7A338), URM1 (PC9H_000332, A0A8H7A8D7), UBA4 (PC9H_009623, A0A8H7DS92), NCS6 (PC9H_005050, A0A8H7DTZ0)

Pathway: 5-methoxycarbonylmethyl-2-thiouridine-tRNA biosynthesis (trna modification) in Pleurotus ostreatus.
